A KEGG organism pathway
Organism: Girardinichthys multiradiatus (darkedged splitfin) (Eukaryotes > Animals > Fishes > other Teleostei)
Projected from a reference pathway through KEGG orthologs, so not all of it need apply to this organism.

[Genes]
* psma1 (124856488): proteasome subunit alpha type-1 [K02725; EC 3.4.25.1]
* psma2a (124865662): proteasome subunit alpha type-2 [K02726; EC 3.4.25.1]
* psma3 (124855838): proteasome subunit alpha type-3 [K02727; EC 3.4.25.1]
* psma4 (124866664): proteasome subunit alpha type-4 [K02728; EC 3.4.25.1]
* psma5 (124856241): proteasome subunit alpha type-5 [K02729; EC 3.4.25.1]
* psma6a (124855523): proteasome subunit alpha type-6a [K02730; EC 3.4.25.1]
* 124882170: proteasome subunit alpha type-6 [K02730; EC 3.4.25.1]
* psma6l (124883519): proteasome 20S subunit alpha 6, like [K02730; EC 3.4.25.1]
* psma8 (124869488): proteasome subunit alpha-type 8 [K02731; EC 3.4.25.1]
* psmb1 (124866832): proteasome subunit beta type-1 [K02732; EC 3.4.25.1]
* psmb2 (124879767): proteasome subunit beta type-2 [K02734; EC 3.4.25.1]
* psmb3 (124868288): proteasome subunit beta type-3 [K02735; EC 3.4.25.1]
* psmb4 (124879507): proteasome subunit beta type-4 [K02736; EC 3.4.25.1]
* psmb5 (124869413): proteasome subunit beta type-5 [K02737; EC 3.4.25.1]
* psmb12 (124879569): proteasome 20S subunit beta 12 [K02738; EC 3.4.25.1]
* psmb6 (124881231): proteasome subunit beta type-6 [K02738; EC 3.4.25.1]
* psmb7 (124872911): proteasome subunit beta type-7 [K02739; EC 3.4.25.1]
* psmb10 (124873092): proteasome subunit beta type-10 [K02739; EC 3.4.25.1]
* psmb13a (124879566): proteasome 20S subunit beta 13a [K02739; EC 3.4.25.1]
* psmb8a (124879565): proteasome subunit beta type-8 [K02740; EC 3.4.25.1]
* psmb9a (124879518): proteasome subunit beta type-9 [K02741; EC 3.4.25.1]
* psmd2 (124884494): 26S proteasome non-ATPase regulatory subunit 2 [K03028]
* 124862977: 26S proteasome non-ATPase regulatory subunit 4-like [K03029]
* 124878697: 26S proteasome non-ATPase regulatory subunit 4-like [K03029]
* psmd14 (124867192): 26S proteasome non-ATPase regulatory subunit 14 [K03030]
* psmd8 (124883473): 26S proteasome non-ATPase regulatory subunit 8 [K03031]
* psmd1 (124873818): 26S proteasome non-ATPase regulatory subunit 1 [K03032]
* 124863556: 26S proteasome non-ATPase regulatory subunit 3-like isoform X1 [K03033]
* 124865001: 26S proteasome non-ATPase regulatory subunit 3-like isoform X1 [K03033]
* psmd12 (124867761): 26S proteasome non-ATPase regulatory subunit 12 [K03035]
* 124863488: 26S proteasome non-ATPase regulatory subunit 11A [K03036]
* 124864360: 26S proteasome non-ATPase regulatory subunit 11A-like [K03036]
* psmd11b (124874620): 26S proteasome non-ATPase regulatory subunit 11B [K03036]
* psmd6 (124856727): 26S proteasome non-ATPase regulatory subunit 6 [K03037]
* psmd7 (124855980): 26S proteasome non-ATPase regulatory subunit 7 [K03038]
* psmd13 (124867643): 26S proteasome non-ATPase regulatory subunit 13 [K03039]
* psmc2 (124882939): 26S proteasome regulatory subunit 7 [K03061]
* 124882358: 26S proteasome regulatory subunit 4 [K03062]
* psmc4 (124862986): 26S proteasome regulatory subunit 6B [K03063]
* psmc6 (124882049): 26S proteasome regulatory subunit 10B [K03064]
* psmc3 (124867061): 26S proteasome regulatory subunit 6A [K03065]
* psmc5 (124874772): 26S proteasome regulatory subunit 8 [K03066]
* 124858098: proteasomal ubiquitin receptor ADRM1-like [K06691]
* 124867129: proteasomal ubiquitin receptor ADRM1-like isoform X1 [K06691]
* psmd9 (124878094): 26S proteasome non-ATPase regulatory subunit 9 [K06693]
* psme1 (124858399): proteasome activator complex subunit 1 isoform X1 [K06696]
* psme2 (124858284): proteasome activator complex subunit 2 [K06697]
* psme3 (124875699): proteasome activator complex subunit 3 [K06698]
* psme4a (124859619): proteasome activator complex subunit 4A isoform X1 [K06699]
* psme4b (124875234): proteasome activator complex subunit 4B [K06699]
* psmf1 (124856199): proteasome inhibitor PI31 subunit [K06700]
* psmb11a (124870644): proteasome subunit beta type-11a [K11598; EC 3.4.25.1]
* 124874300: proteasome subunit beta type-11-like [K11598; EC 3.4.25.1]

The pathway described above: Proteasome - Girardinichthys multiradiatus (darkedged splitfin)
KEGG pathway gmu03050
Class: Genetic Information Processing > Folding, sorting and degradation
